Hydrolases: glycosylases (EC 3.2) in the metabolic network rhea_CAEEL of Caenorhabditis elegans

- ADP-ribosyl cyclase/cyclic ADP-ribose hydrolase: ADP-beta-D-ribose + nicotinamide <=> NAD(+) + H(+) + H2O [generic compartment 1]. Genes: tir-1. EC 3.2.2.6
- alpha-L-fucosidase: alpha-L-fucose + an alcohol <=> an alpha-L-fucoside + H2O [generic compartment 1]. Genes: W03G11.3. EC 3.2.1.51
- glucosylceramidase: D-glucose + an N-acylsphing-4-enine <=> a beta-D-glucosyl-(1<->1')-N-acylsphing-4-enine + H2O [generic compartment 1]. Genes: gba-1 or gba-2 or gba-3 or gba-4. EC 3.2.1.45
- galactosylceramidase: D-galactose + an N-acylsphing-4-enine <=> a beta-D-galactosyl-(1<->1')-N-acylsphing-4-enine + H2O [generic compartment 1]. Genes: C29E4.10. EC 3.2.1.46
- purine nucleosidase: D-ribose + a purine nucleobase <=> a purine D-ribonucleoside + H2O [generic compartment 1]. Genes: Y43F8C.13. EC 3.2.2.1
- poly(ADP-ribose) glycohydrolase: ADP-beta-D-ribose + [(1''->2')-ADP-alpha-D-ribose](n-1) <=> [(1''->2')-ADP-alpha-D-ribose](n) + H2O [generic compartment 1]. Genes: parg-1 or parg-2. EC 3.2.1.143
- mannosyl-oligosaccharide glucosidase: N(4)-(alpha-D-Glc-(1->2)-alpha-D-Glc-(1->3)-alpha-D-Glc-(1->3)-alpha-D-Man-(1->2)-alpha-D-Man-(1->2)-alpha-D-Man-(1->3)-[alpha-D-Man-(1->2)-alpha-D-Man-(1->3)-[alpha-D-Man-(1->2)-alpha-D-Man-(1->6)]-alpha-D-Man-(1->6)]-beta-D-Man-(1->4)-beta-D-GlcNAc-(1->4)-beta-D-GlcNAc)-L-asparaginyl-[protein] + H2O <=> N(4)-(alpha-D-Glc-(1->3)-alpha-D-Glc-(1->3)-alpha-D-Man-(1->2)-alpha-D-Man-(1->2)-alpha-D-Man-(1->3)-[alpha-D-Man-(1->2)-alpha-D-Man-(1->3)-[alpha-D-Man-(1->2)-alpha-D-Man-(1->6)]-alpha-D-Man-(1->6)]-beta-D-Man-(1->4)-beta-D-GlcNAc-(1->4)-beta-D-GlcNAc)-L-asparaginyl-[protein] + beta-D-glucose [generic compartment 1]. Genes: mogs-1. EC 3.2.1.106
- mannosyl-oligosaccharide 1,2-alpha-mannosidase: N(4)-(alpha-D-Man-(1->2)-alpha-D-Man-(1->2)-alpha-D-Man-(1->3)-[alpha-D-Man-(1->2)-alpha-D-Man-(1->3)-[alpha-D-Man-(1->2)-alpha-D-Man-(1->6)]-alpha-D-Man-(1->6)]-beta-D-Man-(1->4)-beta-D-GlcNAc-(1->4)-beta-D-GlcNAc)-L-asparaginyl-[protein] (N-glucan mannose isomer 9A1,2,3B1,2,3) + 4 H2O <=> N(4)-(alpha-D-Man-(1->3)-[alpha-D-Man-(1->3)-[alpha-D-Man-(1->6)]-alpha-D-Man-(1->6)]-beta-D-Man-(1->4)-beta-D-GlcNAc-(1->4)-beta-D-GlcNAc)-L-asparaginyl-[protein] (N-glucan mannose isomer 5A1,2) + 4 beta-D-mannose [generic compartment 1]. Genes: mans-2. EC 3.2.1.113
- mannosyl-oligosaccharide 1,2-alpha-mannosidase: N(4)-(alpha-D-Man-(1->2)-alpha-D-Man-(1->2)-alpha-D-Man-(1->3)-[alpha-D-Man-(1->3)-[alpha-D-Man-(1->2)-alpha-D-Man-(1->6)]-alpha-D-Man-(1->6)]-beta-D-Man-(1->4)-beta-D-GlcNAc-(1->4)-beta-D-GlcNAc)-L-asparaginyl-[protein] (N-glucan mannose isomer 8A1,2,3B1,3) + 3 H2O <=> N(4)-(alpha-D-Man-(1->3)-[alpha-D-Man-(1->3)-[alpha-D-Man-(1->6)]-alpha-D-Man-(1->6)]-beta-D-Man-(1->4)-beta-D-GlcNAc-(1->4)-beta-D-GlcNAc)-L-asparaginyl-[protein] (N-glucan mannose isomer 5A1,2) + 3 beta-D-mannose [generic compartment 1]. Genes: mans-2. EC 3.2.1.113
- ribosylpyrimidine nucleosidase: D-ribose + a pyrimidine nucleobase <=> a pyrimidine ribonucleoside + H2O [generic compartment 1]. Genes: Y43F8C.13. EC 3.2.2.8
- purine nucleosidase: guanosine + H2O <=> D-ribose + guanine [generic compartment 1]. Genes: Y43F8C.13. EC 3.2.2.1, 3.2.2.8
- purine nucleosidase: inosine + H2O <=> D-ribose + hypoxanthine [generic compartment 1]. Genes: Y43F8C.13. EC 3.2.2.1, 3.2.2.2, 3.2.2.8
- ribosylpyrimidine nucleosidase: uridine + H2O <=> D-ribose + uracil [generic compartment 1]. Genes: Y43F8C.13. EC 3.2.2.8, 3.2.2.3
- purine nucleosidase: xanthosine + H2O <=> D-ribose + xanthine [generic compartment 1]. Genes: Y43F8C.13. EC 3.2.2.1, 3.2.2.8
- purine nucleosidase: adenosine + H2O <=> D-ribose + adenine [generic compartment 1]. Genes: Y43F8C.13. EC 3.2.2.1, 3.2.2.7, 3.2.2.8
- ribosylpyrimidine nucleosidase: cytidine + H2O <=> D-ribose + cytosine [generic compartment 1]. Genes: Y43F8C.13. EC 3.2.2.8, 3.2.2.3
